Pathway: Bacterial secretion system - Photobacterium damselae subsp. damselae
KEGG pathway pds03070
Organism: Photobacterium damselae subsp. damselae (Prokaryotes > Bacteria > other Gammaproteobacteria > Photobacterium)
Derived from the reference map by orthology, which does not show that the pathway is active here.
Class: Environmental Information Processing > Membrane transport

## Genes
  CAY62_01440: outer membrane channel protein TolC [K12340]
  CAY62_15045: hypothetical protein [K12340]
  CAY62_20215: type III secretion protein [K03230]
  CAY62_00145: type II secretion system protein GspD [K02453]
  CAY62_00140: type II secretion system protein GspC [K02452]
  CAY62_00155: type II secretion system protein GspF [K02455]
  CAY62_00160: type II secretion system protein GspG [K02456]
  CAY62_00165: type II secretion system protein GspH [K02457]
  CAY62_00170: type II secretion system protein GspI [K02458]
  CAY62_00175: type II secretion system protein GspJ [K02459]
  CAY62_00180: general secretion pathway protein GspK [K02460]
  CAY62_00185: type II secretion system protein GspL [K02461]
  CAY62_00190: general secretion pathway protein GspM [K02462]
  CAY62_00150: type II secretion system protein GspE [K02454; EC 7.4.2.8]
  CAY62_20465: hypothetical protein [K02454; EC 7.4.2.8]
  CAY62_02780: protein translocase subunit SecD [K03072]
  CAY62_19610: protein translocase subunit SecD [K03072]
  CAY62_02785: protein translocase subunit SecF [K03074]
  CAY62_19615: protein translocase subunit SecF [K03074]
  CAY62_00430: preprotein translocase subunit SecE [K03073]
  CAY62_02065: preprotein translocase subunit SecG [K03075]
  CAY62_12855: preprotein translocase subunit SecY [K03076]
  CAY62_02775: preprotein translocase subunit YajC [K03210]
  CAY62_14205: membrane protein insertase YidC [K03217]
  CAY62_12260: preprotein translocase subunit SecA [K03070; EC 7.4.2.8]
  CAY62_13735: signal recognition particle-docking protein FtsY [K03110]
  CAY62_13375: preprotein translocase subunit SecB [K03071]
  CAY62_11440: signal recognition particle protein [K03106; EC 3.6.5.4]
  CAY62_13870: twin-arginine translocase TatA/TatE family subunit [K03116]
  CAY62_17000: twin-arginine translocase subunit TatA [K03116]
  CAY62_13865: twin-arginine translocase subunit TatB [K03117]
  CAY62_13860: twin-arginine translocase subunit TatC [K03118]
  CAY62_21170: hypothetical protein [K03194]
  CAY62_21160: hypothetical protein [K03198]
  CAY62_20585: P-type DNA transfer protein VirB5 [K03200]
  CAY62_21135: hypothetical protein [K03200]
  CAY62_20420: P-type conjugative transfer protein VirB9 [K03204]
  CAY62_21115: conjugal transfer protein TraH [K03204]
  CAY62_20590: hypothetical protein [K03201]
  CAY62_21125: hypothetical protein [K03201]
  CAY62_20415: hypothetical protein [K03203]
  CAY62_21120: hypothetical protein [K03203]
  CAY62_20425: hypothetical protein [K03195]
  CAY62_21360: hypothetical protein [K03195]
  CAY62_20410: hypothetical protein [K03199; EC 7.4.2.8]
  CAY62_21140: conjugal transfer protein TraE [K03199; EC 7.4.2.8]
  CAY62_20430: P-type DNA transfer ATPase VirB11 [K03196; EC 7.4.2.8]
  CAY62_21355: P-type DNA transfer ATPase VirB11 [K03196; EC 7.4.2.8]
  CAY62_20440: hypothetical protein [K03205; EC 7.4.2.8]
  CAY62_21350: conjugal transfer protein TraK [K03205; EC 7.4.2.8]
  CAY62_05455: type VI secretion protein VgrG [K11904]
  CAY62_06345: type VI secretion protein VgrG [K11904]
  CAY62_05450: Hcp1 family type VI secretion system effector [K11903]
  CAY62_06340: Hcp1 family type VI secretion system effector [K11903]
  CAY62_17475: Hcp1 family type VI secretion system effector [K11903]
  CAY62_06255: type VI secretion system-associated lipoprotein [K11906]
  CAY62_06290: type VI secretion protein IcmF [K11891]
  CAY62_06265: type IV secretion protein DotU [K11892]
  CAY62_06270: ClpV1 family T6SS ATPase [K11907]
